# Biosynthesis of vancomycin group antibiotics - Amycolatopsis mediterranei S699
KEGG pathway amm01055
Organism: Amycolatopsis mediterranei S699 (Prokaryotes > Bacteria > Actinomycetota > Amycolatopsis)
Genes are placed on KEGG's reference pathway by orthology. The organism may not use every step.
Class: Metabolism > Metabolism of terpenoids and polyketides

Reactions:
- dTDP-glucose => dTDP-4-oxo-6-deoxy-D-glucose. dTDP-glucose <=> dTDP-4-oxo-6-deoxy-D-glucose + H2O (R06513, EC 4.2.1.46). Catalysed by dTDP-glucose 4,6-dehydratase: rfbB (AMES_4224), rfbB (AMES_1003).
- dTDP-4-oxo-6-deoxy-D-glucose => dTDP-3,4-dioxo-2,6-dideoxy-D-glucose. dTDP-4-oxo-6-deoxy-D-glucose <=> dTDP-3,4-dioxo-2,6-dideoxy-D-glucose + H2O (R05518, EC 4.2.1.159). Catalysed by dTDP-4-dehydro-6-deoxy-alpha-D-glucopyranose 2,3-dehydratase: AMES_5337, AMES_0643.
- dTDP-3-amino-2,3,6-trideoxy-C-methyl-D-erythro-hexopyranos-4-ulose <=> dTDP-L-4-oxovancosamine (R06628, EC 5.1.3.-). Catalysed by 5-epimerase: rfbC (AMES_7844).
- (S)-4-Hydroxymandelate => 4-Hydroxyphenylglyoxylate. (S)-4-Hydroxymandelate + Oxygen <=> 4-Hydroxyphenylglyoxylate + Hydrogen peroxide (R06633, EC 1.1.3.46). Catalysed by 4-hydroxymandelate oxidase: AMES_0890.

Other genes on the map:
- AMES_3910: glycosyl transferase [K16444; EC 2.4.1.310]
- AMES_5434: glycosyl transferase [K16444; EC 2.4.1.310]
